Amino sugar and nucleotide sugar metabolism - Microbacter sp. GSS18
KEGG pathway mica00520
Organism: Microbacter sp. GSS18 (Prokaryotes > Bacteria > Bacteroidota > Microbacter)
The steps and any description are KEGG's general ones. This genome's genes are matched to them by orthology.
Class: Metabolism > Glycan biosynthesis and metabolism

UDP-MurNAc biosynthesis, Fru-6P => UDP-MurNAc (module M00995, complete in this genome)
1. D-Fructose 6-phosphate => D-Glucosamine 6-phosphate. L-Glutamine + D-Fructose 6-phosphate <=> L-Glutamate + D-Glucosamine 6-phosphate (R00768, EC 2.6.1.16). Catalysed by glutamine---fructose-6-phosphate transaminase (isomerizing): glmS (P0L94_09985).
2. D-Glucosamine 6-phosphate <=> alpha-D-Glucosamine 1-phosphate. alpha-D-Glucosamine 1-phosphate <=> D-Glucosamine 6-phosphate (R02060, EC 5.4.2.10). Catalysed by phosphoglucosamine mutase: glmM (P0L94_10030).
3. alpha-D-Glucosamine 1-phosphate => N-Acetyl-alpha-D-glucosamine 1-phosphate. Acetyl-CoA + alpha-D-Glucosamine 1-phosphate <=> CoA + N-Acetyl-alpha-D-glucosamine 1-phosphate (R05332, EC 2.3.1.157). Catalysed by bifunctional UDP-N-acetylglucosamine pyrophosphorylase / glucosamine-1-phosphate N-acetyltransferase: glmU (P0L94_02280).
4. N-Acetyl-alpha-D-glucosamine 1-phosphate => UDP-N-acetyl-alpha-D-glucosamine. UTP + N-Acetyl-alpha-D-glucosamine 1-phosphate <=> Diphosphate + UDP-N-acetyl-alpha-D-glucosamine (R00416, EC 2.7.7.23). Catalysed by bifunctional UDP-N-acetylglucosamine pyrophosphorylase / glucosamine-1-phosphate N-acetyltransferase: glmU.
5. UDP-N-acetyl-alpha-D-glucosamine => UDP-N-acetyl-3-(1-carboxyvinyl)-D-glucosamine. Phosphoenolpyruvate + UDP-N-acetyl-alpha-D-glucosamine <=> UDP-N-acetyl-3-(1-carboxyvinyl)-D-glucosamine + Orthophosphate (R00660, EC 2.5.1.7). Catalysed by UDP-N-acetylglucosamine 1-carboxyvinyltransferase: murA (P0L94_03730).
6. UDP-N-acetyl-3-(1-carboxyvinyl)-D-glucosamine => UDP-N-acetylmuramate. UDP-N-acetylmuramate + NAD+ <=> UDP-N-acetyl-3-(1-carboxyvinyl)-D-glucosamine + NADH + H+ (R03191, EC 1.3.1.98). Catalysed by UDP-N-acetylmuramate dehydrogenase: P0L94_18485. Alternatively: UDP-N-acetylmuramate + NADP+ <=> UDP-N-acetyl-3-(1-carboxyvinyl)-D-glucosamine + NADPH + H+ (R03192, EC 1.3.1.98). Catalysed by UDP-N-acetylmuramate dehydrogenase: P0L94_18485.

UDP-Glc biosynthesis, Glc => UDP-Glc (module M00549, complete in this genome)
1. alpha-D-Glucose => alpha-D-Glucose 6-phosphate. ATP + alpha-D-Glucose <=> ADP + alpha-D-Glucose 6-phosphate (R01786, EC 2.7.1.2). Catalysed by glucokinase: P0L94_06265, P0L94_08260, P0L94_09600. Alternatively: Polyphosphate + alpha-D-Glucose <=> Polyphosphate + alpha-D-Glucose 6-phosphate (R02189, EC 2.7.1.63). Catalysed by polyphosphate glucokinase: P0L94_04760.
2. alpha-D-Glucose 6-phosphate <=> D-Glucose 1-phosphate. D-Glucose 1-phosphate <=> alpha-D-Glucose 6-phosphate (R00959, EC 5.4.2.2). Catalysed by phosphoglucomutase: pgm (P0L94_11140).
3. D-Glucose 1-phosphate <=> UDP-glucose. UTP + D-Glucose 1-phosphate <=> Diphosphate + UDP-glucose (R00289, EC 2.7.7.9). Catalysed by UTP--glucose-1-phosphate uridylyltransferase: galU (P0L94_01890).

GDP-Man biosynthesis, Fru-6P => GDP-Man (module M01000, complete in this genome)
1. D-Fructose 6-phosphate <=> D-Mannose 6-phosphate. D-Mannose 6-phosphate <=> D-Fructose 6-phosphate (R00772, EC 5.3.1.8). Catalysed by mannose-6-phosphate isomerase: manA (P0L94_16625).
2. D-Mannose 6-phosphate <=> D-Mannose 1-phosphate (R01818, EC 5.4.2.8). Catalysed by phosphomannomutase: P0L94_09140.
3. D-Mannose 1-phosphate <=> GDP-mannose. GTP + D-Mannose 1-phosphate <=> Diphosphate + GDP-mannose (R00885, EC 2.7.7.13). Catalysed by mannose-1-phosphate guanylyltransferase: P0L94_09250.

UDP-Gal biosynthesis, Gal => UDP-Gal (module M00554, complete in this genome)
1. alpha-D-Galactose => alpha-D-Galactose 1-phosphate. ATP + alpha-D-Galactose <=> ADP + alpha-D-Galactose 1-phosphate (R01092, EC 2.7.1.6). Catalysed by galactokinase: galK (P0L94_11340).
2. alpha-D-Galactose 1-phosphate <=> UDP-alpha-D-galactose. UDP-glucose + alpha-D-Galactose 1-phosphate <=> D-Glucose 1-phosphate + UDP-alpha-D-galactose (R00955, EC 2.7.7.12). Catalysed by UDPglucose--hexose-1-phosphate uridylyltransferase: galT (P0L94_11335).

UDP-Galf biosynthesis, UDP-Glc => UDP-Galf (module M01004, complete in this genome)
1. UDP-glucose <=> UDP-alpha-D-galactose (R00291, EC 5.1.3.2). Catalysed by UDP-glucose 4-epimerase: P0L94_09205, galE (P0L94_11325).
2. UDP-alpha-D-galactose <=> UDP-alpha-D-galactofuranose (R00505, EC 5.4.99.9). Catalysed by UDP-galactopyranose mutase: glf (P0L94_08965).

Further reactions
* UDP-glucose => UDP-glucuronate. UDP-glucose + H2O + 2 NAD+ <=> UDP-glucuronate + 2 NADH + 2 H+ (R00286, EC 1.1.1.22). Catalysed by UDPglucose 6-dehydrogenase: P0L94_08885.
* D-Glucosamine 6-phosphate => D-Fructose 6-phosphate. D-Glucosamine 6-phosphate + H2O <=> D-Fructose 6-phosphate + Ammonia (R00765, EC 3.5.99.6). Catalysed by glucosamine-6-phosphate deaminase: P0L94_09595.
* N-Acetyl-D-glucosamine 6-phosphate => D-Glucosamine 6-phosphate. N-Acetyl-D-glucosamine 6-phosphate + H2O <=> D-Glucosamine 6-phosphate + Acetate (R02059, EC 3.5.1.25). Catalysed by N-acetylglucosamine-6-phosphate deacetylase: nagA (P0L94_09565).
* Chitobiose => N-Acetyl-D-glucosamine. Chitobiose + H2O <=> 2 N-Acetyl-D-glucosamine (R00022, EC 3.2.1.52). Catalysed by beta-N-acetylhexosaminidase: P0L94_04450; hexosaminidase: P0L94_09560.
* alpha-D-Glucose 6-phosphate <=> beta-D-Fructose 6-phosphate (R02740, EC 5.3.1.9). Catalysed by glucose-6-phosphate isomerase: P0L94_05820, pgi (P0L94_15240).
* alpha-D-Glucose 6-phosphate <=> D-Fructose 6-phosphate (R13199, EC 5.3.1.9). Catalysed by glucose-6-phosphate isomerase: P0L94_05820, pgi.
* D-Glucose 1-phosphate <=> ADP-glucose. ATP + D-Glucose 1-phosphate <=> Diphosphate + ADP-glucose (R00948, EC 2.7.7.27). Catalysed by glucose-1-phosphate adenylyltransferase: P0L94_05685.
* D-Glucose 1-phosphate => dTDP-glucose. dTTP + D-Glucose 1-phosphate <=> Diphosphate + dTDP-glucose (R02328, EC 2.7.7.24). Catalysed by glucose-1-phosphate thymidylyltransferase: rfbA (P0L94_09020).
* 1,4-beta-D-Xylan => D-Xylose. D-Xylose + 1,4-beta-D-Xylan <=> 1,4-beta-D-Xylan + H2O (R01433, EC 3.2.1.37). Catalysed by xylan 1,4-beta-xylosidase: P0L94_11475.
* UDP-L-arabinose <=> UDP-L-arabinofuranose (R09009, EC 5.4.99.9). Catalysed by UDP-galactopyranose mutase: glf.
* Arabinan => L-Arabinose. Arabinan + H2O <=> Arabinan + L-Arabinose (R01762, EC 3.2.1.55). Catalysed by alpha-L-arabinofuranosidase: P0L94_11245, P0L94_11955.
* D-Fructose => D-Fructose 6-phosphate. ATP + D-Fructose <=> ADP + D-Fructose 6-phosphate (R00760, EC 2.7.1.4). Catalysed by fructokinase: P0L94_17845.

Modules complete in this genome
* UDP-Glc biosynthesis, Glc => UDP-Glc (M00549)
* UDP-Gal biosynthesis, Gal => UDP-Gal (M00554)
* UDP-GlcNAc biosynthesis, prokaryotes, Fru-6P => UDP-GlcNAc (M00909)
* UDP-MurNAc biosynthesis, Fru-6P => UDP-MurNAc (M00995)
* UDP-Galf biosynthesis, UDP-Glc => UDP-Galf (M01004)
* GDP-Man biosynthesis, Fru-6P => GDP-Man (M01000)
